MapMan bin: Protein homeostasis > ubiquitin-proteasome system > membrane-associated protein degradation > ER-associated protein degradation (ERAD) > HRD1 E3 ubiquitin ligase complex > adaptor protein component HRD3
Species: Spirodela polyrhiza
Database: MapMan bin assignment (PLAZA 5.0)
Identifier: 19.2.4.2.1.3
Parent bin: Protein homeostasis > ubiquitin-proteasome system > membrane-associated protein degradation > ER-associated protein degradation (ERAD) > HRD1 E3 ubiquitin ligase complex

Genes assigned to this bin (1):
- Spipo29G0017800
